UDP-N-acetyl-alpha-D-glucosamine biosynthesis in Candidatus Nanopelagicus abundans

Class: Nucleotide-sugar biosynthesis. Proteins placed by automatic annotation (unreviewed entries).

Sub-pathway: UDP-N-acetyl-alpha-D-glucosamine from N-acetyl-alpha-D-glucosamine 1-phosphate
Step 1 of 1: UDP-N-acetylglucosamine diphosphorylase (EC 2.7.7.23); glucosamine-1-phosphate N-acetyltransferase (EC 2.3.1.157). Genes: glmU (B1sIIB91_05090, A0A249L5P9)
  N-acetyl-alpha-D-glucosamine 1-phosphate + UTP + H(+) = UDP-N-acetyl-alpha-D-glucosamine + diphosphate [RHEA:13509]
  alpha-D-glucosamine 1-phosphate + acetyl-CoA = N-acetyl-alpha-D-glucosamine 1-phosphate + CoA + H(+) [RHEA:13725]
